A KEGG organism pathway
Organism: Algimonas porphyrae (Prokaryotes > Bacteria > Alphaproteobacteria > Algimonas)
Projected from a reference pathway through KEGG orthologs, so not all of it need apply to this organism.
Only part of this genome's gene assignments is listed here.

Interactions and regulation (reference wiring, genes placed by orthology):
* lpxA activates KDO2-lipid A.

Genes:
* lpxA (AB6B39_10190): UDP-N-acetylglucosamine acyltransferase [K00677; EC 2.3.1.129]

Name of this pathway: Cationic antimicrobial peptide (CAMP) resistance - Algimonas porphyrae
KEGG pathway apop01503
Class: Human Diseases > Drug resistance: antimicrobial

Cationic antimicrobial peptides (CAMPs) play an important role in host defense against microbial infection and are key components of the innate immune response. These are found among all classes of life ranging from prokaryotes to humans. In addition to the natural peptides, thousands of synthetic variants have been produced. CAMPs weaken the integrity of the bacterial inner and outer membranes and subsequently kill bacterial cells. On the other hand, bacteria have developed a number of mechanisms against CAMPs. These resistance mechanisms include decreased affinity to CAMPs by substitution of anionic cell surface constituents with cationic molecules; biosynthesis and crosslinking of cell envelope components; external trapping mechanisms that bind or neutralize the CAMPs by direct secretion of proteins, or the release of CAMPs binding molecules from the host cell surface; membrane efflux pumps; and production of peptidases.
